Organism: Brockia lithotrophica. Proteins placed by automatic annotation (unreviewed entries).

Sub-pathway: (S)-dihydroorotate from bicarbonate
Step 1 of 3: carbamoyl-phosphate synthase (glutamine-hydrolyzing) (EC 6.3.5.5); glutaminase (EC 3.5.1.2). Genes: carA (C7438_1748, A0A660KSS1)
  hydrogencarbonate + L-glutamine + 2 ATP + H2O = carbamoyl phosphate + L-glutamate + 2 ADP + phosphate + 2 H(+) [RHEA:18633]
  L-glutamine + H2O = L-glutamate + NH4(+) [RHEA:15889]
Step 1 of 3: carbamoyl-phosphate synthase (glutamine-hydrolyzing) (EC 6.3.5.5); carbamoyl-phosphate synthase (ammonia) (EC 6.3.4.16). Genes: carB (C7438_1747, A0A660KSX4)
  hydrogencarbonate + L-glutamine + 2 ATP + H2O = carbamoyl phosphate + L-glutamate + 2 ADP + phosphate + 2 H(+) [RHEA:18633]
  hydrogencarbonate + NH4(+) + 2 ATP = carbamoyl phosphate + 2 ADP + phosphate + 2 H(+) [RHEA:18029]
Step 3 of 3: dihydroorotase (EC 3.5.2.3). Genes: pyrC (C7438_0140, A0A660L3I8)
  (S)-dihydroorotate + H2O = N-carbamoyl-L-aspartate + H(+) [RHEA:24296]

Sub-pathway: orotate from (S)-dihydroorotate (NAD(+) route)
Step 1 of 1: dihydroorotate dehydrogenase (NAD(+)) (EC 1.3.1.14); dihydroorotate oxidase (fumarate) (EC 1.3.98.1). Genes: pyrD (C7438_0142, A0A660L6Q6)
  (S)-dihydroorotate + NAD(+) = orotate + NADH + H(+) [RHEA:13513]
  (S)-dihydroorotate + fumarate = orotate + succinate [RHEA:30059]
  (S)-dihydroorotate + A = orotate + AH2 [RHEA:18073]

Sub-pathway: UMP from orotate
Step 1 of 2: orotate phosphoribosyltransferase (EC 2.4.2.10). Genes: pyrE (C7438_0144, A0A660L3B8)
  orotidine 5'-phosphate + diphosphate = orotate + 5-phospho-alpha-D-ribose 1-diphosphate [RHEA:10380]
Step 2 of 2: orotidine-5'-phosphate decarboxylase (EC 4.1.1.23). Genes: pyrF (C7438_0143, A0A660LAB0)
  orotidine 5'-phosphate + H(+) = UMP + CO2 [RHEA:11596]

Not placed at a step:
Other members. Genes: C7438_0139 (A0A660L3M3)

Pathway: UMP biosynthesis via de novo pathway (pyrimidine metabolism) in Brockia lithotrophica.
